# RNA degradation - Phascolarctobacterium succinatutens
KEGG pathway psuc03018
Organism: Phascolarctobacterium succinatutens (Prokaryotes > Bacteria > other Bacillota > Phascolarctobacterium)
Genes are placed on KEGG's reference pathway by orthology. The organism may not use every step.
Only part of this genome's gene assignments is listed here.
Class: Genetic Information Processing > Folding, sorting and degradation

The correct processing, quality control and turnover of cellular RNA molecules are critical to many aspects in the expression of genetic information. In eukaryotes, two major pathways of mRNA decay exist and both pathways are initiated by poly(A) shortening of the mRNA. In the 5' to 3' pathway, this is followed by decapping which then permits the 5' to 3' exonucleolytic degradation of transcripts. In the 3' to 5' pathway, the exosome, a large multisubunit complex, plays a key role. The exosome exists in archaeal cells, too. In bacteria, endoribonuclease E, a key enzyme involved in RNA decay and processing, organizes a protein complex called degradosome. RNase E or R interacts with the phosphate-dependent exoribonuclease polynucleotide phosphorylase, DEAD-box helicases, and additional factors in the RNA-degrading complex.

[Genes]
- groL (M5E81_08115): chaperonin GroEL [K04077; EC 5.6.1.7]
